Organism: Kalanchoe marnieriana
Source: PlantRegMap (part 6 of 8)
Method: promoter scan with the factor's binding motif, no further support

Genes with the motif in their promoter, continued:
Kalax.0477s0021, Kalax.0477s0022, Kalax.0477s0023, Kalax.0477s0025, Kalax.0477s0026, Kalax.0478s0003, Kalax.0478s0013, Kalax.0478s0020, Kalax.0478s0024, Kalax.0478s0028, Kalax.0478s0037, Kalax.0479s0011, Kalax.0479s0013, Kalax.0479s0014, Kalax.0479s0015, Kalax.0479s0024, Kalax.0479s0027, Kalax.0480s0008, Kalax.0480s0018, Kalax.0480s0022, Kalax.0481s0002, Kalax.0481s0005, Kalax.0481s0006, Kalax.0481s0007, Kalax.0481s0009,
Kalax.0481s0011, Kalax.0481s0013, Kalax.0481s0015, Kalax.0481s0019, Kalax.0481s0022, Kalax.0481s0023, Kalax.0481s0027, Kalax.0481s0030, Kalax.0481s0031, Kalax.0481s0033, Kalax.0482s0008, Kalax.0482s0009, Kalax.0482s0010, Kalax.0482s0011, Kalax.0482s0013, Kalax.0482s0019, Kalax.0482s0021, Kalax.0482s0023, Kalax.0482s0026, Kalax.0482s0027, Kalax.0482s0028, Kalax.0482s0029, Kalax.0483s0001, Kalax.0483s0002, Kalax.0483s0003,
Kalax.0483s0004, Kalax.0483s0007, Kalax.0483s0009, Kalax.0483s0010, Kalax.0483s0014, Kalax.0483s0017, Kalax.0483s0020, Kalax.0483s0022, Kalax.0483s0030, Kalax.0484s0010, Kalax.0484s0012, Kalax.0484s0022, Kalax.0484s0027, Kalax.0484s0028, Kalax.0485s0005, Kalax.0485s0012, Kalax.0485s0015, Kalax.0485s0022, Kalax.0485s0023, Kalax.0485s0027, Kalax.0485s0031, Kalax.0485s0039, Kalax.0485s0040, Kalax.0486s0001, Kalax.0486s0002,
Kalax.0486s0007, Kalax.0486s0008, Kalax.0486s0011, Kalax.0486s0012, Kalax.0486s0015, Kalax.0486s0018, Kalax.0487s0001, Kalax.0487s0003, Kalax.0487s0005, Kalax.0487s0007, Kalax.0487s0014, Kalax.0487s0028, Kalax.0487s0031, Kalax.0489s0001, Kalax.0489s0004, Kalax.0489s0005, Kalax.0489s0010, Kalax.0489s0012, Kalax.0489s0013, Kalax.0489s0018, Kalax.0489s0020, Kalax.0489s0023, Kalax.0490s0002, Kalax.0490s0014, Kalax.0490s0016,
Kalax.0490s0017, Kalax.0490s0025, Kalax.0490s0026, Kalax.0490s0030, Kalax.0490s0032, Kalax.0491s0005, Kalax.0491s0008, Kalax.0491s0012, Kalax.0491s0014, Kalax.0491s0018, Kalax.0491s0021, Kalax.0491s0023, Kalax.0491s0028, Kalax.0491s0029, Kalax.0491s0033, Kalax.0491s0034, Kalax.0492s0006, Kalax.0492s0008, Kalax.0492s0014, Kalax.0492s0016, Kalax.0492s0017, Kalax.0492s0019, Kalax.0492s0024, Kalax.0492s0025, Kalax.0492s0027,
Kalax.0492s0028, Kalax.0492s0031, Kalax.0492s0038, Kalax.0492s0044, Kalax.0493s0007, Kalax.0493s0011, Kalax.0493s0014, Kalax.0493s0027, Kalax.0493s0029, Kalax.0493s0031, Kalax.0493s0034, Kalax.0493s0035, Kalax.0493s0037, Kalax.0493s0039, Kalax.0493s0043, Kalax.0493s0044, Kalax.0493s0049, Kalax.0493s0050, Kalax.0494s0001, Kalax.0494s0002, Kalax.0494s0003, Kalax.0494s0010, Kalax.0494s0011, Kalax.0494s0012, Kalax.0494s0018,
Kalax.0494s0022, Kalax.0494s0024, Kalax.0494s0029, Kalax.0495s0009, Kalax.0495s0017, Kalax.0495s0020, Kalax.0495s0029, Kalax.0496s0003, Kalax.0496s0007, Kalax.0496s0011, Kalax.0496s0021, Kalax.0496s0022, Kalax.0496s0023, Kalax.0496s0025, Kalax.0496s0030, Kalax.0496s0032, Kalax.0496s0033, Kalax.0497s0002, Kalax.0497s0003, Kalax.0497s0009, Kalax.0497s0011, Kalax.0497s0013, Kalax.0497s0015, Kalax.0497s0017, Kalax.0497s0020,
Kalax.0497s0021, Kalax.0497s0023, Kalax.0497s0026, Kalax.0497s0029, Kalax.0497s0032, Kalax.0497s0033, Kalax.0497s0038, Kalax.0498s0005, Kalax.0498s0007, Kalax.0498s0014, Kalax.0498s0015, Kalax.0498s0016, Kalax.0499s0005, Kalax.0499s0006, Kalax.0499s0008, Kalax.0499s0009, Kalax.0499s0010, Kalax.0499s0012, Kalax.0499s0014, Kalax.0499s0015, Kalax.0499s0019, Kalax.0499s0026, Kalax.0500s0002, Kalax.0500s0003, Kalax.0500s0005,
Kalax.0500s0008, Kalax.0500s0010, Kalax.0500s0011, Kalax.0500s0019, Kalax.0500s0021, Kalax.0501s0009, Kalax.0501s0013, Kalax.0501s0014, Kalax.0501s0018, Kalax.0501s0024, Kalax.0501s0025, Kalax.0502s0005, Kalax.0502s0006, Kalax.0502s0018, Kalax.0502s0021, Kalax.0502s0023, Kalax.0502s0025, Kalax.0502s0026, Kalax.0502s0035, Kalax.0503s0007, Kalax.0503s0008, Kalax.0503s0019, Kalax.0503s0020, Kalax.0503s0024, Kalax.0503s0029,
Kalax.0503s0034, Kalax.0504s0002, Kalax.0504s0009, Kalax.0505s0003, Kalax.0505s0004, Kalax.0505s0007, Kalax.0505s0008, Kalax.0505s0010, Kalax.0505s0013, Kalax.0505s0016, Kalax.0505s0018, Kalax.0506s0001, Kalax.0506s0006, Kalax.0506s0013, Kalax.0506s0015, Kalax.0506s0016, Kalax.0506s0022, Kalax.0507s0007, Kalax.0507s0012, Kalax.0507s0015, Kalax.0507s0016, Kalax.0507s0018, Kalax.0507s0019, Kalax.0508s0013, Kalax.0508s0014,
Kalax.0508s0019, Kalax.0509s0001, Kalax.0509s0003, Kalax.0509s0007, Kalax.0509s0008, Kalax.0509s0022, Kalax.0509s0028, Kalax.0509s0029, Kalax.0509s0031, Kalax.0510s0002, Kalax.0510s0005, Kalax.0510s0007, Kalax.0510s0011, Kalax.0510s0014, Kalax.0510s0015, Kalax.0510s0017, Kalax.0510s0024, Kalax.0510s0028, Kalax.0510s0031, Kalax.0510s0032, Kalax.0510s0033, Kalax.0511s0010, Kalax.0511s0016, Kalax.0512s0009, Kalax.0512s0010,
Kalax.0512s0012, Kalax.0512s0013, Kalax.0512s0015, Kalax.0512s0017, Kalax.0512s0024, Kalax.0512s0026, Kalax.0513s0001, Kalax.0513s0012, Kalax.0513s0018, Kalax.0513s0021, Kalax.0513s0024, Kalax.0513s0025, Kalax.0513s0027, Kalax.0514s0007, Kalax.0514s0014, Kalax.0514s0017, Kalax.0514s0018, Kalax.0514s0021, Kalax.0514s0026, Kalax.0514s0033, Kalax.0514s0036, Kalax.0515s0003, Kalax.0515s0005, Kalax.0515s0008, Kalax.0515s0011,
Kalax.0515s0013, Kalax.0515s0031, Kalax.0516s0002, Kalax.0516s0004, Kalax.0516s0005, Kalax.0516s0008, Kalax.0516s0010, Kalax.0516s0011, Kalax.0516s0013, Kalax.0516s0017, Kalax.0516s0019, Kalax.0516s0021, Kalax.0516s0022, Kalax.0516s0025, Kalax.0516s0028, Kalax.0517s0003, Kalax.0517s0012, Kalax.0517s0013, Kalax.0517s0015, Kalax.0517s0016, Kalax.0517s0017, Kalax.0518s0007, Kalax.0518s0011, Kalax.0518s0014, Kalax.0518s0018,
Kalax.0518s0023, Kalax.0519s0002, Kalax.0519s0003, Kalax.0519s0020, Kalax.0520s0005, Kalax.0520s0006, Kalax.0520s0008, Kalax.0520s0013, Kalax.0520s0016, Kalax.0520s0018, Kalax.0521s0001, Kalax.0521s0004, Kalax.0521s0008, Kalax.0521s0010, Kalax.0521s0011, Kalax.0521s0012, Kalax.0521s0017, Kalax.0521s0018, Kalax.0522s0001, Kalax.0522s0002, Kalax.0522s0010, Kalax.0522s0011, Kalax.0522s0012, Kalax.0522s0014, Kalax.0522s0018,
Kalax.0522s0023, Kalax.0522s0024, Kalax.0522s0027, Kalax.0522s0036, Kalax.0523s0010, Kalax.0523s0016, Kalax.0523s0018, Kalax.0523s0020, Kalax.0524s0004, Kalax.0524s0010, Kalax.0524s0012, Kalax.0524s0016, Kalax.0525s0003, Kalax.0525s0006, Kalax.0525s0008, Kalax.0525s0009, Kalax.0525s0010, Kalax.0525s0011, Kalax.0525s0016, Kalax.0525s0017, Kalax.0526s0006, Kalax.0526s0011, Kalax.0526s0013, Kalax.0526s0028, Kalax.0527s0008,
Kalax.0527s0015, Kalax.0527s0022, Kalax.0527s0023, Kalax.0527s0033, Kalax.0528s0002, Kalax.0528s0004, Kalax.0528s0012, Kalax.0528s0023, Kalax.0529s0001, Kalax.0529s0005, Kalax.0529s0006, Kalax.0529s0016, Kalax.0529s0017, Kalax.0529s0024, Kalax.0530s0002, Kalax.0530s0007, Kalax.0530s0009, Kalax.0530s0014, Kalax.0530s0015, Kalax.0530s0019, Kalax.0530s0020, Kalax.0530s0022, Kalax.0530s0023, Kalax.0530s0027, Kalax.0530s0031,
Kalax.0531s0005, Kalax.0531s0018, Kalax.0531s0025, Kalax.0531s0026, Kalax.0531s0028, Kalax.0532s0007, Kalax.0532s0014, Kalax.0532s0028, Kalax.0533s0005, Kalax.0533s0012, Kalax.0533s0013, Kalax.0533s0014, Kalax.0533s0016, Kalax.0534s0011, Kalax.0534s0012, Kalax.0534s0015, Kalax.0534s0017, Kalax.0534s0018, Kalax.0534s0019, Kalax.0534s0022, Kalax.0534s0023, Kalax.0534s0024, Kalax.0534s0025, Kalax.0534s0026, Kalax.0535s0002,
Kalax.0535s0004, Kalax.0535s0005, Kalax.0535s0006, Kalax.0535s0008, Kalax.0535s0013, Kalax.0535s0017, Kalax.0535s0028, Kalax.0536s0003, Kalax.0536s0004, Kalax.0536s0007, Kalax.0536s0011, Kalax.0536s0012, Kalax.0536s0024, Kalax.0536s0029, Kalax.0536s0033, Kalax.0537s0004, Kalax.0537s0009, Kalax.0537s0010, Kalax.0537s0013, Kalax.0537s0015, Kalax.0537s0019, Kalax.0537s0021, Kalax.0538s0001, Kalax.0538s0006, Kalax.0538s0013,
Kalax.0538s0014, Kalax.0538s0020, Kalax.0539s0003, Kalax.0539s0004, Kalax.0539s0005, Kalax.0539s0008, Kalax.0539s0009, Kalax.0539s0011, Kalax.0539s0016, Kalax.0539s0025, Kalax.0539s0031, Kalax.0540s0005, Kalax.0540s0007, Kalax.0540s0008, Kalax.0540s0010, Kalax.0540s0011, Kalax.0541s0002, Kalax.0541s0008, Kalax.0541s0009, Kalax.0541s0013, Kalax.0541s0014, Kalax.0541s0020, Kalax.0541s0022, Kalax.0541s0027, Kalax.0541s0028,
Kalax.0541s0035, Kalax.0541s0039, Kalax.0541s0040, Kalax.0542s0003, Kalax.0542s0006, Kalax.0542s0007, Kalax.0542s0013, Kalax.0542s0016, Kalax.0543s0003, Kalax.0543s0004, Kalax.0543s0005, Kalax.0543s0006, Kalax.0543s0010, Kalax.0543s0012, Kalax.0543s0013, Kalax.0543s0016, Kalax.0543s0017, Kalax.0543s0019, Kalax.0543s0022, Kalax.0543s0025, Kalax.0543s0031, Kalax.0543s0032, Kalax.0543s0033, Kalax.0543s0038, Kalax.0544s0001,
Kalax.0544s0002, Kalax.0544s0004, Kalax.0544s0007, Kalax.0544s0013, Kalax.0544s0021, Kalax.0544s0029, Kalax.0544s0030, Kalax.0544s0033, Kalax.0544s0035, Kalax.0544s0037, Kalax.0544s0039, Kalax.0544s0040, Kalax.0544s0045, Kalax.0545s0002, Kalax.0545s0004, Kalax.0545s0006, Kalax.0545s0010, Kalax.0545s0012, Kalax.0545s0015, Kalax.0545s0019, Kalax.0545s0020, Kalax.0545s0023, Kalax.0546s0012, Kalax.0546s0017, Kalax.0546s0019,
Kalax.0546s0021, Kalax.0547s0005, Kalax.0547s0009, Kalax.0547s0016, Kalax.0547s0017, Kalax.0548s0004, Kalax.0548s0007, Kalax.0548s0008, Kalax.0548s0013, Kalax.0549s0003, Kalax.0549s0013, Kalax.0549s0024, Kalax.0549s0030, Kalax.0549s0038, Kalax.0550s0002, Kalax.0550s0004, Kalax.0550s0007, Kalax.0550s0017, Kalax.0550s0019, Kalax.0550s0022, Kalax.0550s0027, Kalax.0550s0028, Kalax.0551s0002, Kalax.0551s0003, Kalax.0551s0004,
Kalax.0551s0006, Kalax.0551s0011, Kalax.0551s0013, Kalax.0551s0014, Kalax.0552s0001, Kalax.0552s0003, Kalax.0552s0005, Kalax.0552s0012, Kalax.0552s0013, Kalax.0552s0015, Kalax.0552s0027, Kalax.0552s0028, Kalax.0552s0030, Kalax.0553s0001, Kalax.0553s0004, Kalax.0553s0005, Kalax.0553s0006, Kalax.0553s0007, Kalax.0553s0015, Kalax.0554s0001, Kalax.0554s0003, Kalax.0554s0008, Kalax.0554s0010, Kalax.0554s0013, Kalax.0554s0014,
Kalax.0554s0017, Kalax.0554s0022, Kalax.0554s0023, Kalax.0554s0028, Kalax.0555s0004, Kalax.0555s0005, Kalax.0555s0006, Kalax.0555s0009, Kalax.0555s0018, Kalax.0555s0019, Kalax.0555s0021, Kalax.0555s0028, Kalax.0555s0029, Kalax.0556s0003, Kalax.0556s0005, Kalax.0556s0008, Kalax.0556s0022, Kalax.0557s0006, Kalax.0557s0011, Kalax.0557s0023, Kalax.0558s0006, Kalax.0558s0007, Kalax.0558s0008, Kalax.0558s0011, Kalax.0558s0012,
Kalax.0558s0014, Kalax.0558s0015, Kalax.0558s0024, Kalax.0558s0027, Kalax.0559s0003, Kalax.0559s0008, Kalax.0559s0012, Kalax.0559s0013, Kalax.0559s0029, Kalax.0560s0001, Kalax.0560s0009, Kalax.0560s0012, Kalax.0560s0013, Kalax.0560s0015, Kalax.0560s0018, Kalax.0561s0006, Kalax.0561s0018, Kalax.0562s0004, Kalax.0562s0005, Kalax.0562s0007, Kalax.0562s0008, Kalax.0562s0012, Kalax.0563s0005, Kalax.0563s0011, Kalax.0563s0018,
Kalax.0563s0022, Kalax.0564s0004, Kalax.0564s0005, Kalax.0564s0015, Kalax.0564s0016, Kalax.0564s0019, Kalax.0564s0020, Kalax.0565s0003, Kalax.0565s0005, Kalax.0565s0010, Kalax.0565s0013, Kalax.0565s0014, Kalax.0565s0018, Kalax.0565s0030, Kalax.0566s0001, Kalax.0566s0004, Kalax.0566s0005, Kalax.0566s0016, Kalax.0566s0017, Kalax.0566s0020, Kalax.0566s0024, Kalax.0566s0025, Kalax.0566s0030, Kalax.0566s0031, Kalax.0566s0035,
Kalax.0567s0004, Kalax.0567s0009, Kalax.0567s0011, Kalax.0567s0014, Kalax.0567s0016, Kalax.0567s0018, Kalax.0567s0022, Kalax.0567s0023, Kalax.0567s0027, Kalax.0568s0005, Kalax.0568s0007, Kalax.0568s0012, Kalax.0568s0015, Kalax.0568s0020, Kalax.0568s0032, Kalax.0568s0036, Kalax.0568s0037, Kalax.0569s0004, Kalax.0569s0005, Kalax.0569s0008, Kalax.0569s0009, Kalax.0569s0013, Kalax.0570s0008, Kalax.0570s0009, Kalax.0570s0013,
Kalax.0571s0013, Kalax.0571s0018, Kalax.0572s0008, Kalax.0572s0011, Kalax.0572s0014, Kalax.0572s0021, Kalax.0572s0022, Kalax.0573s0011, Kalax.0573s0017, Kalax.0573s0019, Kalax.0573s0020, Kalax.0573s0022, Kalax.0573s0023, Kalax.0573s0025, Kalax.0574s0003, Kalax.0574s0004, Kalax.0574s0006, Kalax.0574s0018, Kalax.0574s0019, Kalax.0574s0022, Kalax.0574s0031, Kalax.0575s0002, Kalax.0575s0003, Kalax.0575s0004, Kalax.0575s0005,
Kalax.0575s0008, Kalax.0575s0013, Kalax.0575s0016, Kalax.0575s0019, Kalax.0575s0023, Kalax.0576s0003, Kalax.0576s0008, Kalax.0576s0009, Kalax.0576s0010, Kalax.0577s0004, Kalax.0577s0011, Kalax.0577s0014, Kalax.0577s0015, Kalax.0577s0021, Kalax.0578s0008, Kalax.0578s0011, Kalax.0578s0014, Kalax.0578s0015, Kalax.0578s0018, Kalax.0579s0006, Kalax.0579s0007, Kalax.0579s0020, Kalax.0579s0026, Kalax.0579s0028, Kalax.0580s0006,
Kalax.0580s0011, Kalax.0580s0013, Kalax.0580s0024, Kalax.0580s0025, Kalax.0581s0003, Kalax.0581s0007, Kalax.0581s0020, Kalax.0581s0023, Kalax.0582s0004, Kalax.0582s0008, Kalax.0582s0011, Kalax.0582s0014, Kalax.0582s0019, Kalax.0582s0023, Kalax.0583s0004, Kalax.0583s0012, Kalax.0584s0007, Kalax.0584s0009, Kalax.0584s0011, Kalax.0584s0018, Kalax.0584s0024, Kalax.0585s0008, Kalax.0585s0022, Kalax.0585s0023, Kalax.0585s0025,
Kalax.0586s0002, Kalax.0586s0005, Kalax.0586s0024, Kalax.0586s0026, Kalax.0587s0002, Kalax.0587s0006, Kalax.0587s0007, Kalax.0587s0008, Kalax.0587s0012, Kalax.0588s0003, Kalax.0588s0006, Kalax.0588s0008, Kalax.0588s0013, Kalax.0588s0016, Kalax.0588s0018, Kalax.0588s0024, Kalax.0588s0025, Kalax.0588s0026, Kalax.0588s0027, Kalax.0588s0028, Kalax.0589s0008, Kalax.0589s0013, Kalax.0589s0014, Kalax.0589s0018, Kalax.0589s0021,
Kalax.0590s0011, Kalax.0590s0018, Kalax.0591s0004, Kalax.0591s0006, Kalax.0591s0009, Kalax.0591s0016, Kalax.0591s0020, Kalax.0591s0025, Kalax.0591s0026, Kalax.0592s0003, Kalax.0592s0004, Kalax.0592s0014, Kalax.0592s0016, Kalax.0592s0017, Kalax.0593s0010, Kalax.0593s0019, Kalax.0593s0030, Kalax.0594s0004, Kalax.0594s0017, Kalax.0594s0020, Kalax.0595s0001, Kalax.0595s0002, Kalax.0595s0009, Kalax.0595s0010, Kalax.0596s0004,
Kalax.0596s0005, Kalax.0596s0012, Kalax.0596s0013, Kalax.0596s0014, Kalax.0596s0015, Kalax.0596s0031, Kalax.0596s0032, Kalax.0596s0035, Kalax.0596s0036, Kalax.0597s0010, Kalax.0597s0011, Kalax.0597s0016, Kalax.0598s0005, Kalax.0598s0010, Kalax.0598s0012, Kalax.0598s0018, Kalax.0598s0019, Kalax.0598s0025, Kalax.0599s0012, Kalax.0600s0002, Kalax.0600s0009, Kalax.0600s0010, Kalax.0600s0019, Kalax.0601s0010, Kalax.0601s0014,
Kalax.0601s0015, Kalax.0601s0016, Kalax.0601s0019, Kalax.0601s0020, Kalax.0601s0021, Kalax.0601s0024, Kalax.0602s0004, Kalax.0602s0009, Kalax.0602s0010, Kalax.0602s0014, Kalax.0602s0021, Kalax.0602s0023, Kalax.0603s0009, Kalax.0603s0010, Kalax.0603s0011, Kalax.0603s0017, Kalax.0603s0021, Kalax.0603s0023, Kalax.0603s0026, Kalax.0604s0011, Kalax.0604s0012, Kalax.0605s0001, Kalax.0605s0007, Kalax.0605s0009, Kalax.0605s0011,
Kalax.0605s0012, Kalax.0605s0017, Kalax.0605s0018, Kalax.0605s0024, Kalax.0605s0026, Kalax.0605s0031, Kalax.0605s0032, Kalax.0606s0009, Kalax.0606s0014, Kalax.0606s0018, Kalax.0606s0027, Kalax.0607s0009, Kalax.0608s0001, Kalax.0608s0002, Kalax.0608s0006, Kalax.0608s0020, Kalax.0608s0026, Kalax.0608s0027, Kalax.0608s0029, Kalax.0608s0030, Kalax.0608s0032, Kalax.0609s0004, Kalax.0609s0006, Kalax.0609s0007, Kalax.0609s0008,
Kalax.0609s0012, Kalax.0610s0003, Kalax.0610s0005, Kalax.0610s0007, Kalax.0610s0008, Kalax.0610s0010, Kalax.0610s0013, Kalax.0610s0015, Kalax.0610s0021, Kalax.0610s0022, Kalax.0610s0023, Kalax.0610s0024, Kalax.0611s0004, Kalax.0611s0008, Kalax.0611s0012, Kalax.0611s0014, Kalax.0612s0002, Kalax.0613s0002, Kalax.0613s0004, Kalax.0613s0006, Kalax.0613s0013, Kalax.0613s0016, Kalax.0613s0022, Kalax.0614s0007, Kalax.0614s0008,
Kalax.0614s0010, Kalax.0614s0011, Kalax.0614s0014, Kalax.0614s0016, Kalax.0614s0017, Kalax.0614s0018, Kalax.0614s0019, Kalax.0614s0021, Kalax.0614s0024, Kalax.0614s0026, Kalax.0615s0001, Kalax.0615s0003, Kalax.0615s0006, Kalax.0615s0008, Kalax.0615s0011, Kalax.0615s0012, Kalax.0616s0003, Kalax.0616s0005, Kalax.0616s0006, Kalax.0616s0008, Kalax.0616s0012, Kalax.0616s0015, Kalax.0616s0018, Kalax.0616s0021, Kalax.0616s0024,
Kalax.0616s0025, Kalax.0617s0001, Kalax.0617s0020, Kalax.0618s0007, Kalax.0618s0009, Kalax.0618s0010, Kalax.0618s0011, Kalax.0618s0014, Kalax.0618s0015, Kalax.0618s0018, Kalax.0619s0008, Kalax.0619s0011, Kalax.0619s0012, Kalax.0619s0017, Kalax.0619s0023, Kalax.0620s0002, Kalax.0620s0005, Kalax.0620s0016, Kalax.0620s0017, Kalax.0621s0001, Kalax.0621s0009, Kalax.0621s0010, Kalax.0621s0019, Kalax.0621s0021, Kalax.0621s0025,
Kalax.0621s0026, Kalax.0622s0002, Kalax.0622s0003, Kalax.0622s0004, Kalax.0622s0008, Kalax.0622s0010, Kalax.0622s0013, Kalax.0622s0017, Kalax.0622s0019, Kalax.0622s0025, Kalax.0622s0026, Kalax.0622s0029, Kalax.0622s0035, Kalax.0623s0004, Kalax.0623s0007, Kalax.0623s0009, Kalax.0623s0017, Kalax.0623s0018, Kalax.0623s0019, Kalax.0623s0020, Kalax.0623s0021, Kalax.0624s0001, Kalax.0625s0001, Kalax.0625s0002, Kalax.0625s0009,
Kalax.0625s0011, Kalax.0625s0013, Kalax.0625s0015, Kalax.0626s0003, Kalax.0626s0006, Kalax.0626s0010, Kalax.0626s0015, Kalax.0626s0017, Kalax.0626s0019, Kalax.0626s0021, Kalax.0627s0001, Kalax.0627s0003, Kalax.0627s0011, Kalax.0627s0012, Kalax.0627s0013, Kalax.0628s0001, Kalax.0628s0003, Kalax.0628s0006, Kalax.0628s0011, Kalax.0628s0015, Kalax.0628s0020, Kalax.0629s0010, Kalax.0630s0002, Kalax.0630s0005, Kalax.0630s0010,
Kalax.0630s0013, Kalax.0631s0002, Kalax.0631s0003, Kalax.0631s0005, Kalax.0631s0006, Kalax.0631s0014, Kalax.0631s0017, Kalax.0631s0020, Kalax.0631s0021, Kalax.0631s0022, Kalax.0631s0023, Kalax.0631s0024, Kalax.0632s0001, Kalax.0632s0002, Kalax.0632s0007, Kalax.0632s0009, Kalax.0632s0013, Kalax.0632s0014, Kalax.0632s0015, Kalax.0632s0022, Kalax.0633s0002, Kalax.0633s0003, Kalax.0633s0007, Kalax.0633s0016, Kalax.0634s0001,
Kalax.0634s0002, Kalax.0634s0006, Kalax.0634s0007, Kalax.0634s0010, Kalax.0634s0014, Kalax.0634s0018, Kalax.0634s0019, Kalax.0634s0025, Kalax.0635s0018, Kalax.0636s0002, Kalax.0636s0003, Kalax.0636s0007, Kalax.0636s0012, Kalax.0636s0014, Kalax.0636s0016, Kalax.0636s0018, Kalax.0636s0020, Kalax.0636s0025, Kalax.0636s0026, Kalax.0637s0013, Kalax.0638s0001, Kalax.0638s0004, Kalax.0638s0008, Kalax.0638s0012, Kalax.0638s0014,
Kalax.0638s0018, Kalax.0638s0019, Kalax.0638s0021, Kalax.0638s0026, Kalax.0639s0002, Kalax.0639s0012, Kalax.0639s0015, Kalax.0639s0018, Kalax.0640s0003, Kalax.0640s0005, Kalax.0640s0010, Kalax.0640s0013, Kalax.0641s0002, Kalax.0641s0004, Kalax.0641s0010, Kalax.0642s0001, Kalax.0642s0004, Kalax.0642s0008, Kalax.0642s0010, Kalax.0642s0012, Kalax.0643s0026, Kalax.0643s0032, Kalax.0643s0033, Kalax.0644s0001, Kalax.0644s0005,
Kalax.0644s0010, Kalax.0644s0012, Kalax.0644s0016, Kalax.0644s0017, Kalax.0644s0018, Kalax.0644s0019, Kalax.0645s0015, Kalax.0645s0016, Kalax.0645s0017, Kalax.0645s0018, Kalax.0646s0001, Kalax.0646s0002, Kalax.0646s0003, Kalax.0646s0019, Kalax.0646s0026, Kalax.0647s0006, Kalax.0647s0007, Kalax.0647s0008, Kalax.0647s0009, Kalax.0647s0010, Kalax.0647s0011, Kalax.0647s0012, Kalax.0647s0013, Kalax.0647s0014, Kalax.0647s0020,
Kalax.0647s0022, Kalax.0648s0004, Kalax.0648s0005, Kalax.0648s0006, Kalax.0648s0010, Kalax.0648s0012, Kalax.0649s0002, Kalax.0649s0006, Kalax.0649s0009, Kalax.0649s0012, Kalax.0649s0013, Kalax.0649s0015, Kalax.0649s0017, Kalax.0650s0005, Kalax.0650s0010, Kalax.0650s0012, Kalax.0651s0008, Kalax.0651s0012, Kalax.0652s0003, Kalax.0652s0005, Kalax.0652s0007, Kalax.0652s0013, Kalax.0653s0004, Kalax.0653s0013, Kalax.0653s0015,
Kalax.0653s0018, Kalax.0653s0024, Kalax.0653s0028, Kalax.0654s0004, Kalax.0654s0005, Kalax.0654s0006, Kalax.0654s0017, Kalax.0654s0018, Kalax.0654s0028, Kalax.0655s0003, Kalax.0655s0011, Kalax.0656s0001, Kalax.0656s0004, Kalax.0656s0007, Kalax.0657s0005, Kalax.0657s0006, Kalax.0658s0001, Kalax.0658s0004, Kalax.0658s0011, Kalax.0658s0012, Kalax.0658s0013, Kalax.0658s0015, Kalax.0658s0017, Kalax.0658s0019, Kalax.0658s0021,
Kalax.0658s0026, Kalax.0658s0028, Kalax.0659s0012, Kalax.0659s0013, Kalax.0660s0004, Kalax.0660s0008, Kalax.0660s0009, Kalax.0660s0015, Kalax.0660s0017, Kalax.0660s0020, Kalax.0660s0022, Kalax.0660s0028, Kalax.0660s0030, Kalax.0660s0031, Kalax.0660s0033, Kalax.0661s0004, Kalax.0661s0005, Kalax.0661s0006, Kalax.0661s0010, Kalax.0661s0017, Kalax.0661s0018, Kalax.0661s0019, Kalax.0661s0020, Kalax.0661s0027, Kalax.0661s0029,
Kalax.0661s0034, Kalax.0662s0001, Kalax.0662s0003, Kalax.0662s0007, Kalax.0662s0008, Kalax.0662s0013, Kalax.0662s0019, Kalax.0663s0001, Kalax.0663s0003, Kalax.0663s0005, Kalax.0664s0012, Kalax.0665s0001, Kalax.0665s0006, Kalax.0666s0004, Kalax.0666s0005, Kalax.0666s0010, Kalax.0666s0013, Kalax.0667s0001, Kalax.0667s0002, Kalax.0667s0006, Kalax.0667s0009, Kalax.0667s0023, Kalax.0667s0024, Kalax.0668s0002, Kalax.0668s0003,
Kalax.0668s0005, Kalax.0668s0008, Kalax.0668s0009, Kalax.0668s0014, Kalax.0669s0002, Kalax.0669s0003, Kalax.0669s0004, Kalax.0669s0010, Kalax.0669s0011, Kalax.0669s0013, Kalax.0669s0014, Kalax.0669s0016, Kalax.0669s0019, Kalax.0669s0021, Kalax.0669s0023, Kalax.0669s0025, Kalax.0669s0029, Kalax.0670s0006, Kalax.0670s0007, Kalax.0670s0012, Kalax.0670s0013, Kalax.0670s0014, Kalax.0670s0017, Kalax.0670s0018, Kalax.0670s0019,
Kalax.0670s0024, Kalax.0670s0025, Kalax.0670s0028, Kalax.0670s0029, Kalax.0670s0031, Kalax.0670s0037, Kalax.0671s0014, Kalax.0672s0005, Kalax.0672s0006, Kalax.0672s0009, Kalax.0672s0012, Kalax.0672s0019, Kalax.0672s0020, Kalax.0672s0023, Kalax.0672s0025, Kalax.0672s0026, Kalax.0672s0027, Kalax.0672s0028, Kalax.0672s0034, Kalax.0673s0001, Kalax.0673s0005, Kalax.0673s0006, Kalax.0673s0007, Kalax.0673s0012, Kalax.0673s0014,
Kalax.0674s0004, Kalax.0674s0010, Kalax.0674s0014, Kalax.0674s0015, Kalax.0674s0019, Kalax.0675s0003, Kalax.0675s0004, Kalax.0675s0008, Kalax.0675s0014, Kalax.0675s0015, Kalax.0675s0016, Kalax.0675s0023, Kalax.0676s0004, Kalax.0676s0009, Kalax.0676s0013, Kalax.0677s0004, Kalax.0677s0005, Kalax.0677s0006, Kalax.0677s0007, Kalax.0677s0008, Kalax.0677s0010, Kalax.0677s0013, Kalax.0677s0018, Kalax.0677s0020, Kalax.0677s0021,
Kalax.0678s0018, Kalax.0679s0007, Kalax.0680s0002, Kalax.0680s0009, Kalax.0680s0011, Kalax.0680s0014, Kalax.0680s0016, Kalax.0681s0004, Kalax.0681s0006, Kalax.0681s0011, Kalax.0681s0015, Kalax.0681s0018, Kalax.0681s0019, Kalax.0681s0020, Kalax.0682s0003, Kalax.0682s0005, Kalax.0682s0009, Kalax.0682s0015, Kalax.0682s0016, Kalax.0683s0001, Kalax.0683s0005, Kalax.0683s0006, Kalax.0683s0010, Kalax.0683s0011, Kalax.0684s0005,
Kalax.0684s0007, Kalax.0684s0012, Kalax.0685s0001, Kalax.0685s0006, Kalax.0685s0014, Kalax.0685s0017, Kalax.0685s0018, Kalax.0685s0020, Kalax.0686s0005, Kalax.0686s0007, Kalax.0687s0001, Kalax.0687s0007, Kalax.0687s0023, Kalax.0688s0002, Kalax.0688s0003, Kalax.0688s0004, Kalax.0688s0005, Kalax.0688s0006, Kalax.0688s0007, Kalax.0688s0010, Kalax.0688s0014, Kalax.0688s0016, Kalax.0688s0017, Kalax.0688s0019, Kalax.0689s0001,
Kalax.0689s0005, Kalax.0689s0011, Kalax.0690s0001, Kalax.0690s0002, Kalax.0690s0004, Kalax.0690s0011, Kalax.0690s0012, Kalax.0691s0001, Kalax.0691s0002, Kalax.0691s0004, Kalax.0691s0007, Kalax.0691s0008, Kalax.0691s0009, Kalax.0691s0011, Kalax.0691s0012, Kalax.0691s0014, Kalax.0691s0019, Kalax.0692s0001, Kalax.0693s0002, Kalax.0693s0005, Kalax.0693s0009, Kalax.0693s0012, Kalax.0693s0014, Kalax.0693s0020, Kalax.0694s0004,
Kalax.0694s0008, Kalax.0695s0003, Kalax.0695s0005, Kalax.0695s0007, Kalax.0695s0008, Kalax.0695s0009, Kalax.0695s0011, Kalax.0695s0012, Kalax.0695s0014, Kalax.0696s0001, Kalax.0696s0002, Kalax.0696s0005, Kalax.0697s0001, Kalax.0697s0002, Kalax.0697s0004, Kalax.0697s0011, Kalax.0697s0012, Kalax.0697s0013, Kalax.0698s0003, Kalax.0698s0005, Kalax.0698s0006, Kalax.0698s0009, Kalax.0698s0015, Kalax.0698s0017, Kalax.0699s0006,
Kalax.0699s0007, Kalax.0699s0010, Kalax.0699s0014, Kalax.0699s0017, Kalax.0700s0005, Kalax.0701s0001, Kalax.0701s0003, Kalax.0701s0007, Kalax.0701s0008, Kalax.0701s0010, Kalax.0701s0011, Kalax.0701s0014, Kalax.0701s0018, Kalax.0701s0019, Kalax.0702s0002, Kalax.0702s0006, Kalax.0702s0007, Kalax.0702s0009, Kalax.0702s0010, Kalax.0702s0013, Kalax.0702s0017, Kalax.0702s0018, Kalax.0703s0003, Kalax.0703s0004, Kalax.0703s0006,
Kalax.0703s0007, Kalax.0703s0008, Kalax.0703s0012, Kalax.0704s0003, Kalax.0704s0005, Kalax.0704s0016, Kalax.0704s0017, Kalax.0704s0019, Kalax.0704s0026, Kalax.0704s0027, Kalax.0705s0004, Kalax.0705s0006, Kalax.0705s0009, Kalax.0705s0010, Kalax.0706s0005, Kalax.0706s0006, Kalax.0706s0007, Kalax.0706s0011, Kalax.0706s0013, Kalax.0706s0015, Kalax.0707s0003, Kalax.0707s0012, Kalax.0707s0014, Kalax.0707s0019, Kalax.0707s0023,
Kalax.0708s0001, Kalax.0708s0006, Kalax.0708s0009, Kalax.0708s0010, Kalax.0708s0013, Kalax.0708s0014, Kalax.0708s0015, Kalax.0708s0017, Kalax.0708s0021, Kalax.0708s0022, Kalax.0709s0003, Kalax.0709s0004, Kalax.0709s0005, Kalax.0709s0007, Kalax.0709s0009, Kalax.0709s0014, Kalax.0709s0015, Kalax.0709s0016, Kalax.0709s0018, Kalax.0709s0020, Kalax.0709s0023, Kalax.0710s0001, Kalax.0710s0002, Kalax.0710s0004, Kalax.0710s0006,
Kalax.0710s0007, Kalax.0710s0008, Kalax.0710s0012, Kalax.0710s0015, Kalax.0710s0019, Kalax.0710s0025, Kalax.0710s0027, Kalax.0710s0028, Kalax.0710s0030, Kalax.0711s0003, Kalax.0711s0010, Kalax.0711s0015, Kalax.0711s0016, Kalax.0711s0024, Kalax.0711s0026, Kalax.0711s0027, Kalax.0712s0003, Kalax.0712s0004, Kalax.0712s0005, Kalax.0712s0007, Kalax.0712s0014, Kalax.0713s0003, Kalax.0713s0011, Kalax.0713s0012, Kalax.0713s0025,
Kalax.0714s0001, Kalax.0714s0005, Kalax.0714s0006, Kalax.0714s0012, Kalax.0714s0015, Kalax.0715s0003, Kalax.0715s0011, Kalax.0716s0001, Kalax.0716s0007, Kalax.0716s0008, Kalax.0716s0010, Kalax.0717s0002, Kalax.0717s0006, Kalax.0717s0007, Kalax.0717s0011, Kalax.0717s0012, Kalax.0718s0005, Kalax.0718s0006, Kalax.0718s0010, Kalax.0719s0014, Kalax.0719s0015, Kalax.0720s0007, Kalax.0720s0010, Kalax.0720s0012, Kalax.0720s0013,
Kalax.0720s0015, Kalax.0720s0020, Kalax.0721s0001, Kalax.0721s0009, Kalax.0721s0010, Kalax.0721s0012, Kalax.0722s0008, Kalax.0722s0011, Kalax.0722s0013, Kalax.0722s0015, Kalax.0722s0020, Kalax.0722s0022, Kalax.0722s0025, Kalax.0722s0027, Kalax.0723s0005, Kalax.0723s0008, Kalax.0723s0013, Kalax.0724s0005, Kalax.0724s0006, Kalax.0724s0008, Kalax.0724s0009, Kalax.0724s0017, Kalax.0724s0021, Kalax.0725s0007, Kalax.0725s0009,
Kalax.0725s0011, Kalax.0726s0002, Kalax.0726s0004, Kalax.0726s0008, Kalax.0726s0012, Kalax.0726s0013, Kalax.0726s0014, Kalax.0726s0018, Kalax.0726s0019, Kalax.0726s0021, Kalax.0726s0023, Kalax.0726s0025, Kalax.0727s0003, Kalax.0727s0005, Kalax.0727s0006, Kalax.0727s0008, Kalax.0727s0021, Kalax.0728s0002, Kalax.0729s0004, Kalax.0729s0006, Kalax.0729s0019, Kalax.0729s0020, Kalax.0730s0001, Kalax.0730s0002, Kalax.0730s0004,
Kalax.0730s0007, Kalax.0730s0009, Kalax.0731s0011, Kalax.0731s0012, Kalax.0731s0016, Kalax.0731s0017, Kalax.0731s0018, Kalax.0731s0019, Kalax.0731s0021, Kalax.0731s0023, Kalax.0732s0005, Kalax.0732s0007, Kalax.0732s0008, Kalax.0732s0010, Kalax.0732s0011, Kalax.0733s0005, Kalax.0733s0009, Kalax.0733s0010, Kalax.0733s0018, Kalax.0733s0020, Kalax.0734s0010, Kalax.0734s0011, Kalax.0734s0012, Kalax.0735s0003, Kalax.0735s0004,
Kalax.0735s0010, Kalax.0735s0011, Kalax.0735s0014, Kalax.0735s0016, Kalax.0735s0018, Kalax.0736s0006, Kalax.0736s0007, Kalax.0737s0002, Kalax.0737s0005, Kalax.0738s0003, Kalax.0738s0004, Kalax.0738s0005, Kalax.0738s0006, Kalax.0738s0012, Kalax.0738s0013, Kalax.0738s0018, Kalax.0738s0020, Kalax.0738s0021, Kalax.0739s0002, Kalax.0739s0003, Kalax.0739s0010, Kalax.0739s0012, Kalax.0739s0013, Kalax.0739s0022, Kalax.0739s0024,
Kalax.0739s0025, Kalax.0740s0003, Kalax.0740s0004, Kalax.0740s0005, Kalax.0740s0010, Kalax.0740s0013, Kalax.0740s0015, Kalax.0740s0020, Kalax.0741s0004, Kalax.0741s0008, Kalax.0741s0012, Kalax.0741s0017, Kalax.0741s0021, Kalax.0741s0022, Kalax.0742s0002, Kalax.0742s0004, Kalax.0742s0005, Kalax.0742s0009, Kalax.0742s0010, Kalax.0742s0014, Kalax.0743s0001, Kalax.0743s0008, Kalax.0744s0001, Kalax.0744s0010, Kalax.0744s0011,
Kalax.0744s0012, Kalax.0745s0001, Kalax.0745s0002, Kalax.0745s0007, Kalax.0745s0014, Kalax.0745s0020, Kalax.0746s0002, Kalax.0746s0007, Kalax.0746s0014, Kalax.0746s0019, Kalax.0747s0007, Kalax.0747s0008, Kalax.0747s0009, Kalax.0747s0010, Kalax.0747s0012, Kalax.0747s0017, Kalax.0747s0018, Kalax.0747s0020, Kalax.0747s0024, Kalax.0747s0026, Kalax.0749s0004, Kalax.0749s0005, Kalax.0749s0007, Kalax.0749s0009, Kalax.0749s0015,
Kalax.0750s0003, Kalax.0750s0004, Kalax.0750s0006, Kalax.0750s0007, Kalax.0750s0008, Kalax.0750s0012, Kalax.0751s0010, Kalax.0751s0014, Kalax.0752s0003, Kalax.0752s0004, Kalax.0752s0009, Kalax.0752s0010, Kalax.0752s0012, Kalax.0752s0017, Kalax.0752s0018, Kalax.0752s0019, Kalax.0752s0021, Kalax.0752s0022, Kalax.0752s0025, Kalax.0752s0026, Kalax.0752s0027, Kalax.0752s0028, Kalax.0752s0029, Kalax.0752s0030, Kalax.0753s0005,
Kalax.0753s0007, Kalax.0753s0013, Kalax.0754s0002, Kalax.0754s0004, Kalax.0754s0007, Kalax.0754s0013, Kalax.0754s0014, Kalax.0754s0017, Kalax.0755s0003, Kalax.0755s0004, Kalax.0755s0006, Kalax.0755s0007, Kalax.0755s0010, Kalax.0755s0011, Kalax.0755s0012, Kalax.0755s0013, Kalax.0755s0017, Kalax.0756s0004, Kalax.0756s0006, Kalax.0756s0008, Kalax.0756s0012, Kalax.0756s0016, Kalax.0757s0002, Kalax.0757s0004, Kalax.0757s0005,
Kalax.0757s0006, Kalax.0757s0009, Kalax.0757s0010, Kalax.0757s0011, Kalax.0757s0012, Kalax.0757s0018, Kalax.0757s0020, Kalax.0758s0006, Kalax.0758s0007, Kalax.0758s0014, Kalax.0758s0016, Kalax.0758s0018, Kalax.0759s0009, Kalax.0759s0011, Kalax.0759s0018, Kalax.0760s0016, Kalax.0761s0006, Kalax.0761s0010, Kalax.0761s0012, Kalax.0762s0005, Kalax.0762s0006, Kalax.0762s0008, Kalax.0762s0012, Kalax.0762s0015, Kalax.0762s0018,
Kalax.0762s0021, Kalax.0762s0022, Kalax.0763s0002, Kalax.0763s0003, Kalax.0763s0005, Kalax.0763s0006, Kalax.0763s0016, Kalax.0764s0002, Kalax.0764s0008, Kalax.0764s0009, Kalax.0764s0010, Kalax.0764s0015, Kalax.0764s0020, Kalax.0765s0004, Kalax.0765s0008, Kalax.0765s0009, Kalax.0765s0010, Kalax.0765s0017, Kalax.0766s0004, Kalax.0766s0005, Kalax.0766s0009, Kalax.0767s0002, Kalax.0767s0012, Kalax.0767s0021, Kalax.0768s0004,
Kalax.0768s0007, Kalax.0768s0015, Kalax.0769s0001, Kalax.0769s0002, Kalax.0769s0003, Kalax.0769s0007, Kalax.0770s0002, Kalax.0770s0003, Kalax.0770s0005, Kalax.0770s0006, Kalax.0770s0007, Kalax.0771s0003, Kalax.0771s0004, Kalax.0771s0006, Kalax.0771s0011, Kalax.0771s0012, Kalax.0771s0016, Kalax.0772s0003, Kalax.0772s0004, Kalax.0772s0005, Kalax.0772s0010, Kalax.0772s0011, Kalax.0772s0013, Kalax.0773s0002, Kalax.0773s0006,
Kalax.0773s0009, Kalax.0773s0011, Kalax.0773s0013, Kalax.0773s0014, Kalax.0773s0024, Kalax.0773s0025, Kalax.0773s0031, Kalax.0775s0001, Kalax.0775s0002, Kalax.0775s0004, Kalax.0775s0009, Kalax.0775s0015, Kalax.0775s0016, Kalax.0775s0018, Kalax.0776s0011, Kalax.0776s0013, Kalax.0776s0016, Kalax.0776s0019, Kalax.0776s0021, Kalax.0776s0022, Kalax.0776s0023, Kalax.0777s0006, Kalax.0777s0011, Kalax.0777s0013, Kalax.0778s0003

Regulon: Kalax.0025s0007 targets
